Organism: Paracoccus alkanivorans. Proteins placed by automatic annotation (unreviewed entries).

Sub-pathway: L-threonine from L-aspartate
Step 1 of 5: aspartate kinase (EC 2.7.2.4). Genes: C9E81_19335 (A0A3M0M2N1)
  L-aspartate + ATP = 4-phospho-L-aspartate + ADP [RHEA:23776]
Step 2 of 5: aspartate-semialdehyde dehydrogenase (EC 1.2.1.11). Genes: asd (C9E81_12215, A0A3M0MAT1)
  L-aspartate 4-semialdehyde + phosphate + NADP(+) = 4-phospho-L-aspartate + NADPH + H(+) [RHEA:24284]
Step 5 of 5: threonine synthase (EC 4.2.3.1). Genes: C9E81_12795 (A0A3M0MAY6)
  O-phospho-L-homoserine + H2O = L-threonine + phosphate [RHEA:10840]

Not placed at a step:
Other members. Genes: C9E81_05050 (A0A3M0MXI8)

Pathway: L-threonine biosynthesis (amino-acid biosynthesis) in Paracoccus alkanivorans.
